Pathway: Terpenoid backbone biosynthesis - Thermodesulfovibrio autotrophicus
KEGG pathway taut00900
Organism: Thermodesulfovibrio autotrophicus (Prokaryotes > Bacteria > Nitrospirota > Thermodesulfovibrio)
Derived from the reference map by orthology, which does not show that the pathway is active here.
Class: Metabolism > Metabolism of terpenoids and polyketides

C5 isoprenoid biosynthesis, non-mevalonate pathway (module M00096, partly present)
1. D-Glyceraldehyde 3-phosphate + Pyruvate <=> 1-Deoxy-D-xylulose 5-phosphate. Reaction R05636. No gene is listed for this step.
2. 1-Deoxy-D-xylulose 5-phosphate => 2-C-Methyl-D-erythritol 4-phosphate. 2-C-Methyl-D-erythritol 4-phosphate + NADP+ <=> 1-Deoxy-D-xylulose 5-phosphate + NADPH + H+ (R05688, EC 1.1.1.267). Catalysed by 1-deoxy-D-xylulose-5-phosphate reductoisomerase: V4D30_06965.
3. 2-C-Methyl-D-erythritol 4-phosphate => 4-(Cytidine 5'-diphospho)-2-C-methyl-D-erythritol. 2-C-Methyl-D-erythritol 4-phosphate + CTP <=> 4-(Cytidine 5'-diphospho)-2-C-methyl-D-erythritol + Diphosphate (R05633, EC 2.7.7.60). Catalysed by 2-C-methyl-D-erythritol 4-phosphate cytidylyltransferase / 2-C-methyl-D-erythritol 2,4-cyclodiphosphate synthase: ispD (V4D30_07475).
4. 4-(Cytidine 5'-diphospho)-2-C-methyl-D-erythritol => 2-Phospho-4-(cytidine 5'-diphospho)-2-C-methyl-D-erythritol. 4-(Cytidine 5'-diphospho)-2-C-methyl-D-erythritol + ATP <=> 2-Phospho-4-(cytidine 5'-diphospho)-2-C-methyl-D-erythritol + ADP (R05634, EC 2.7.1.148). Catalysed by 4-diphosphocytidyl-2-C-methyl-D-erythritol kinase: ispE (V4D30_05100).
5. 2-Phospho-4-(cytidine 5'-diphospho)-2-C-methyl-D-erythritol => 2-C-Methyl-D-erythritol 2,4-cyclodiphosphate. 2-Phospho-4-(cytidine 5'-diphospho)-2-C-methyl-D-erythritol <=> 2-C-Methyl-D-erythritol 2,4-cyclodiphosphate + CMP (R05637, EC 4.6.1.12). Catalysed by 2-C-methyl-D-erythritol 4-phosphate cytidylyltransferase / 2-C-methyl-D-erythritol 2,4-cyclodiphosphate synthase: ispD.
6. 2-C-Methyl-D-erythritol 2,4-cyclodiphosphate => 1-Hydroxy-2-methyl-2-butenyl 4-diphosphate. 2-C-Methyl-D-erythritol 2,4-cyclodiphosphate + 2 Reduced ferredoxin <=> 1-Hydroxy-2-methyl-2-butenyl 4-diphosphate + H2O + 2 Oxidized ferredoxin (R08689, EC 1.17.7.1). Catalysed by (E)-4-hydroxy-3-methylbut-2-enyl-diphosphate synthase: ispG (V4D30_06460). Alternatively: 1-Hydroxy-2-methyl-2-butenyl 4-diphosphate + H2O + Oxidized flavodoxin <=> 2-C-Methyl-D-erythritol 2,4-cyclodiphosphate + Reduced flavodoxin (R10859, EC 1.17.7.3). Catalysed by (E)-4-hydroxy-3-methylbut-2-enyl-diphosphate synthase: ispG.
7. 1-Hydroxy-2-methyl-2-butenyl 4-diphosphate => Isopentenyl diphosphate. 1-Hydroxy-2-methyl-2-butenyl 4-diphosphate + 2 Reduced ferredoxin + 2 H+ <=> Isopentenyl diphosphate + 2 Oxidized ferredoxin + H2O (R05884, EC 1.17.7.4). Catalysed by 4-hydroxy-3-methylbut-2-en-1-yl diphosphate reductase: ispH (V4D30_09230).
8. Isopentenyl diphosphate <=> Dimethylallyl diphosphate. Reaction R01123. No gene is listed for this step.

C10-C20 isoprenoid biosynthesis, bacteria (module M00364, partly present)
1. Dimethylallyl diphosphate + Isopentenyl diphosphate => Geranyl diphosphate. Dimethylallyl diphosphate + Isopentenyl diphosphate <=> Diphosphate + Geranyl diphosphate (R01658, EC 2.5.1.1). Catalysed by geranylgeranyl diphosphate synthase, type II: V4D30_06745.
2. Geranyl diphosphate + Isopentenyl diphosphate => trans,trans-Farnesyl diphosphate. Geranyl diphosphate + Isopentenyl diphosphate <=> Diphosphate + trans,trans-Farnesyl diphosphate (R02003, EC 2.5.1.10). Catalysed by geranylgeranyl diphosphate synthase, type II: V4D30_06745.
3. trans,trans-Farnesyl diphosphate + Isopentenyl diphosphate => Geranylgeranyl diphosphate. trans,trans-Farnesyl diphosphate + Isopentenyl diphosphate <=> Diphosphate + Geranylgeranyl diphosphate (R02061, EC 2.5.1.29). Catalysed by geranylgeranyl diphosphate synthase, type II: V4D30_06745.

Further reactions
* trans-Anhydromevalonate 5-phosphate => Isopentenyl phosphate. trans-Anhydromevalonate 5-phosphate <=> Isopentenyl phosphate + CO2 (R12895, EC 4.1.1.126). Catalysed by flavin prenyltransferase: V4D30_01705.
* 1-Hydroxy-2-methyl-2-butenyl 4-diphosphate => Dimethylallyl diphosphate. Dimethylallyl diphosphate + 2 Oxidized ferredoxin + H2O <=> 1-Hydroxy-2-methyl-2-butenyl 4-diphosphate + 2 Reduced ferredoxin + 2 H+ (R08210, EC 1.17.7.4). Catalysed by 4-hydroxy-3-methylbut-2-en-1-yl diphosphate reductase: ispH.
* trans,trans-Farnesyl diphosphate => di-trans,poly-cis-Undecaprenyl diphosphate. trans,trans-Farnesyl diphosphate + 8 Isopentenyl diphosphate <=> di-trans,poly-cis-Undecaprenyl diphosphate + 8 Diphosphate (R06447, EC 2.5.1.31). Catalysed by undecaprenyl diphosphate synthase: V4D30_06955.
* trans,trans-Farnesyl diphosphate => all-trans-Octaprenyl diphosphate. trans,trans-Farnesyl diphosphate + 5 Isopentenyl diphosphate <=> all-trans-Octaprenyl diphosphate + 5 Diphosphate (R09248, EC 2.5.1.90). Catalysed by octaprenyl-diphosphate synthase: V4D30_06510.
* Geranylgeranyl diphosphate => Phytyl diphosphate. Geranylgeranyl diphosphate + 3 H+ + 3 NADPH <=> Phytyl diphosphate + 3 NADP+ (R02063, EC 1.3.1.83). Catalysed by geranylgeranyl diphosphate/geranylgeranyl-bacteriochlorophyllide a reductase: V4D30_00670.
